Organism: Marchantia polymorpha. Proteins placed by automatic annotation (unreviewed entries).

Member: glucose-1-phosphate adenylyltransferase (EC 2.7.7.27). Genes: MARPO_0101s0020 (A0A2R6WED8), MARPO_0033s0108 (A0A2R6X6H9), MARPO_0023s0119 (A0A2R6XCH1)
  alpha-D-glucose 1-phosphate + ATP + H(+) = ADP-alpha-D-glucose + diphosphate [RHEA:12120]
Member: starch synthase (EC 2.4.1.21). Genes: MARPO_0148s0026 (A0A2R6W5F9), MARPO_0100s0048 (A0A2R6WEQ8), MARPO_0065s0020 (A0A2R6WQX4), MARPO_0055s0049 (A0A2R6WV92), MARPO_0033s0170 (A0A2R6X6Q2), MARPO_0015s0090 (A0A2R6XGP8)
  [(1->4)-alpha-D-glucosyl](n) + ADP-alpha-D-glucose = [(1->4)-alpha-D-glucosyl](n+1) + ADP + H(+) [RHEA:18189]
Other members. Genes: MARPO_0160s0012 (A0A2R6W3W9), MARPO_0065s0013 (A0A2R6WQQ0), MARPO_0009s0207 (A0A2R6XLY3)

Pathway: starch biosynthesis (glycan biosynthesis) in Marchantia polymorpha.
